AGORA2 Eubacterium desmolans ATCC 43058: Lysine metabolism
Organism: Eubacterium desmolans ATCC 43058
7 reactions and 6 genes.

1. L,L-diaminopimelate aminotransferase (26DAPLLAT), EC 2.6.1.83
   LL-2,6-Diaminoheptanedioate + 2-Oxoglutarate ⇌ L-glutamate + Water + proton + 2,3,4,5-Tetrahydrodipicolinate  (cytosol)
   Genes: g.241166.CDS.1879

2. Dihydrodipicolinate reductase (NADPH), reversible (DHDPRyr), EC 1.3.1.26
   2,3-Dihydrodipicolinate + proton + Nicotinamide adenine dinucleotide phosphate - reduced ⇌ Nicotinamide adenine dinucleotide phosphate + 2,3,4,5-Tetrahydrodipicolinate  (cytosol)

3. Lysine biosynthesis AAA pathway 2/AcetylCoA to Lysine (ACCOALYS2)
   N2-Acetyl-L-aminoadipyl-delta-phosphate + Nicotinamide adenine dinucleotide phosphate - reduced → N2-Acetyl-L-aminoadipate semialdehyde + Nicotinamide adenine dinucleotide phosphate + hydrogenphosphate  (cytosol)
   Genes: g.241166.CDS.1682

4. diaminopimelate epimerase (DAPE), EC 5.1.1.7
   LL-2,6-Diaminoheptanedioate ⇌ meso-2,6-Diaminoheptanedioate  (cytosol)
   Genes: g.241166.CDS.918

5. diaminopimelate decarboxylase (DAPDC), EC 4.1.1.20
   meso-2,6-Diaminoheptanedioate + proton → Carbon dioxide + L-lysine  (cytosol)
   Genes: g.241166.CDS.1057

6. lysine decarboxylase (LYSDC), EC 4.1.1.18
   proton + L-lysine → 1,5-Diaminopentane + Carbon dioxide  (cytosol)
   Genes: g.241166.CDS.840 or g.241166.CDS.1299

7. L-2-Amino-6-oxopimelate conversion to 2,3,4,5-Tetrahydrodipicolinate (spontaneous) (L2A6ODs)
   L-2-Amino-6-oxopimelate → Water + proton + 2,3,4,5-Tetrahydrodipicolinate  (cytosol)